# Protein biosynthesis > ribosome biogenesis > small ribosomal subunit (SSU) > SSU proteome

Organism: Ananas comosus
Source: MapMan bin assignment (PLAZA 5.0)

Protein biosynthesis > ribosome biogenesis > small ribosomal subunit (SSU) > SSU proteome > component RPSa (3):
- Aco003992
- LOC109718563 (40S ribosomal protein Sa-2-like)
- LOC109719842 (40S ribosomal protein SA-like)

Protein biosynthesis > ribosome biogenesis > small ribosomal subunit (SSU) > SSU proteome > component RPS9 (2):
LOC109720137, LOC109721230

Protein biosynthesis > ribosome biogenesis > small ribosomal subunit (SSU) > SSU proteome > component RPS10 (2):
- Aco003207
- Aco007872

Protein biosynthesis > ribosome biogenesis > small ribosomal subunit (SSU) > SSU proteome > component RPS11 (2):
Aco006597 Aco016885

Protein biosynthesis > ribosome biogenesis > small ribosomal subunit (SSU) > SSU proteome > component RPS12 (3):
- Aco008424
- Aco008701
- Aco029480

Protein biosynthesis > ribosome biogenesis > small ribosomal subunit (SSU) > SSU proteome > component RPS13 (1):
LOC109715284

Protein biosynthesis > ribosome biogenesis > small ribosomal subunit (SSU) > SSU proteome > component RPS14 (3):
- Aco007811
- Aco016736
- Aco023025

Protein biosynthesis > ribosome biogenesis > small ribosomal subunit (SSU) > SSU proteome > component RPS15 (2):
Aco005241, Aco017402

Protein biosynthesis > ribosome biogenesis > small ribosomal subunit (SSU) > SSU proteome > component RPS15a (3):
- Aco000540
- Aco015473
- LOC109717942 (40S ribosomal protein S15a-5-like)

Protein biosynthesis > ribosome biogenesis > small ribosomal subunit (SSU) > SSU proteome > component RPS16 (1):
LOC109725113

Protein biosynthesis > ribosome biogenesis > small ribosomal subunit (SSU) > SSU proteome > component RPS17 (1):
Aco007715

Protein biosynthesis > ribosome biogenesis > small ribosomal subunit (SSU) > SSU proteome > component RPS2 (1):
LOC109708999

Protein biosynthesis > ribosome biogenesis > small ribosomal subunit (SSU) > SSU proteome > component RPS18 (2):
- Aco005187
- Aco008793

Protein biosynthesis > ribosome biogenesis > small ribosomal subunit (SSU) > SSU proteome > component RPS19 (3):
- Aco000109
- Aco017920
- LOC109720927 (40S ribosomal protein S19)

Protein biosynthesis > ribosome biogenesis > small ribosomal subunit (SSU) > SSU proteome > component RPS20 (2):
- LOC109713554 (40S ribosomal protein S20-1-like)
- LOC109713986 (40S ribosomal protein S20-1-like)

Protein biosynthesis > ribosome biogenesis > small ribosomal subunit (SSU) > SSU proteome > component RPS21 (2):
- LOC109720832 (40S ribosomal protein S21-like)
- LOC109724500 (40S ribosomal protein S21)

Protein biosynthesis > ribosome biogenesis > small ribosomal subunit (SSU) > SSU proteome > component RPS23 (3):
- Aco007030
- Aco012453
- Aco012758

Protein biosynthesis > ribosome biogenesis > small ribosomal subunit (SSU) > SSU proteome > component RPS24 (3):
Aco000405, Aco016567, LOC109710977

Protein biosynthesis > ribosome biogenesis > small ribosomal subunit (SSU) > SSU proteome > component RPS25 (3):
- Aco007809
- Aco016731
- Aco021583

Protein biosynthesis > ribosome biogenesis > small ribosomal subunit (SSU) > SSU proteome > component RPS26 (3):
Aco000571, Aco007111, Aco012541

Protein biosynthesis > ribosome biogenesis > small ribosomal subunit (SSU) > SSU proteome > component RPS27 (4):
- Aco004659
- Aco015062
- Aco017797
- Aco031375

Protein biosynthesis > ribosome biogenesis > small ribosomal subunit (SSU) > SSU proteome > component RPS3 (2):
LOC109718100, Aco017024

Protein biosynthesis > ribosome biogenesis > small ribosomal subunit (SSU) > SSU proteome > component RPS28 (1):
Aco000191

Protein biosynthesis > ribosome biogenesis > small ribosomal subunit (SSU) > SSU proteome > component RPS29 (2):
Aco012357, Aco003820

Protein biosynthesis > ribosome biogenesis > small ribosomal subunit (SSU) > SSU proteome > component RPS30 (2):
Aco005772 Aco009932

Protein biosynthesis > ribosome biogenesis > small ribosomal subunit (SSU) > SSU proteome > associated component RACK1 (2):
Aco005300, Aco005302

Protein biosynthesis > ribosome biogenesis > small ribosomal subunit (SSU) > SSU proteome > component RPS3a (2):
Aco003796, Aco012332

Protein biosynthesis > ribosome biogenesis > small ribosomal subunit (SSU) > SSU proteome > component RPS4 (3):
Aco002450, Aco001877, Aco025738

Protein biosynthesis > ribosome biogenesis > small ribosomal subunit (SSU) > SSU proteome > component RPS5 (2):
- Aco016136
- LOC109726532 (40S ribosomal protein S5-like)

Protein biosynthesis > ribosome biogenesis > small ribosomal subunit (SSU) > SSU proteome > component RPS6 (4):
- Aco000165
- Aco002774
- Aco009554
- Aco025171

Protein biosynthesis > ribosome biogenesis > small ribosomal subunit (SSU) > SSU proteome > component RPS7 (2):
- Aco001597
- Aco001595

Protein biosynthesis > ribosome biogenesis > small ribosomal subunit (SSU) > SSU proteome > component RPS8 (4):
- Aco017353
- Aco013496
- Aco029551
- Aco016128

Identifier: 17.1.3.1
Parent bin: Protein biosynthesis > ribosome biogenesis > small ribosomal subunit (SSU)
Child terms with annotated genes: Protein biosynthesis > ribosome biogenesis > small ribosomal subunit (SSU) > SSU proteome > component RPSa (3); Protein biosynthesis > ribosome biogenesis > small ribosomal subunit (SSU) > SSU proteome > component RPS9 (2); Protein biosynthesis > ribosome biogenesis > small ribosomal subunit (SSU) > SSU proteome > component RPS10 (2); Protein biosynthesis > ribosome biogenesis > small ribosomal subunit (SSU) > SSU proteome > component RPS11 (2); Protein biosynthesis > ribosome biogenesis > small ribosomal subunit (SSU) > SSU proteome > component RPS12 (3); Protein biosynthesis > ribosome biogenesis > small ribosomal subunit (SSU) > SSU proteome > component RPS13 (1); Protein biosynthesis > ribosome biogenesis > small ribosomal subunit (SSU) > SSU proteome > component RPS14 (3); Protein biosynthesis > ribosome biogenesis > small ribosomal subunit (SSU) > SSU proteome > component RPS15 (2); Protein biosynthesis > ribosome biogenesis > small ribosomal subunit (SSU) > SSU proteome > component RPS15a (3); Protein biosynthesis > ribosome biogenesis > small ribosomal subunit (SSU) > SSU proteome > component RPS16 (1); Protein biosynthesis > ribosome biogenesis > small ribosomal subunit (SSU) > SSU proteome > component RPS17 (1); Protein biosynthesis > ribosome biogenesis > small ribosomal subunit (SSU) > SSU proteome > component RPS2 (1); Protein biosynthesis > ribosome biogenesis > small ribosomal subunit (SSU) > SSU proteome > component RPS18 (2); Protein biosynthesis > ribosome biogenesis > small ribosomal subunit (SSU) > SSU proteome > component RPS19 (3); Protein biosynthesis > ribosome biogenesis > small ribosomal subunit (SSU) > SSU proteome > component RPS20 (2); Protein biosynthesis > ribosome biogenesis > small ribosomal subunit (SSU) > SSU proteome > component RPS21 (2); Protein biosynthesis > ribosome biogenesis > small ribosomal subunit (SSU) > SSU proteome > component RPS23 (3); Protein biosynthesis > ribosome biogenesis > small ribosomal subunit (SSU) > SSU proteome > component RPS24 (3); Protein biosynthesis > ribosome biogenesis > small ribosomal subunit (SSU) > SSU proteome > component RPS25 (3); Protein biosynthesis > ribosome biogenesis > small ribosomal subunit (SSU) > SSU proteome > component RPS26 (3); Protein biosynthesis > ribosome biogenesis > small ribosomal subunit (SSU) > SSU proteome > component RPS27 (4); Protein biosynthesis > ribosome biogenesis > small ribosomal subunit (SSU) > SSU proteome > component RPS3 (2); Protein biosynthesis > ribosome biogenesis > small ribosomal subunit (SSU) > SSU proteome > component RPS28 (1); Protein biosynthesis > ribosome biogenesis > small ribosomal subunit (SSU) > SSU proteome > component RPS29 (2); Protein biosynthesis > ribosome biogenesis > small ribosomal subunit (SSU) > SSU proteome > component RPS30 (2); Protein biosynthesis > ribosome biogenesis > small ribosomal subunit (SSU) > SSU proteome > associated component RACK1 (2); Protein biosynthesis > ribosome biogenesis > small ribosomal subunit (SSU) > SSU proteome > component RPS3a (2); Protein biosynthesis > ribosome biogenesis > small ribosomal subunit (SSU) > SSU proteome > component RPS4 (3); Protein biosynthesis > ribosome biogenesis > small ribosomal subunit (SSU) > SSU proteome > component RPS5 (2); Protein biosynthesis > ribosome biogenesis > small ribosomal subunit (SSU) > SSU proteome > component RPS6 (4); Protein biosynthesis > ribosome biogenesis > small ribosomal subunit (SSU) > SSU proteome > component RPS7 (2); Protein biosynthesis > ribosome biogenesis > small ribosomal subunit (SSU) > SSU proteome > component RPS8 (4)
